Organism: Beta vulgaris subsp. vulgaris
Source: MapMan bin assignment (MapMan store resource 534)

Genes assigned to this bin (2):
- bv2_043120_nnsx
- bv8_195220_apko

MapMan bin: Protein translocation > nucleus > nucleocytoplasmic transport > RAN GTPase cycle > GTPase (Ran)
Identifier: 23.5.2.3.1
Parent bin: Protein translocation > nucleus > nucleocytoplasmic transport > RAN GTPase cycle
